One subsystem of 1816693.3 (emmamglass/ProbioticsAndWomensHealth), a genome-scale metabolic model of Bacillus massiliglaciei: 10 reactions and 17 genes.
The model file names no subsystems; reactions are grouped by the subsystem or pathway that their identifiers have in BiGG, VMH, KEGG or MetaCyc, so a group may be only a fragment of its pathway.
Identifiers like pbut:DTO10_14530 are KEGG genes, often of other species, which seem to stand in for this genome's matching genes.

reaction | equation | compartment | EC | gene rule | PMID
3,4-Dihydroxy-2-butanone 4-phosphate synthase | D-Ribulose5-phosphate -> Formate + 3-4-dihydroxy-2-butanone4-phosphate + H+ | cytosol | 4.1.99.12 | pbut:DTO10_14530 | -
5-amino-6-(D-ribitylamino)uracil butanedionetransferase | 4--1-D-Ribitylamino-5-aminouracil + 3-4-dihydroxy-2-butanone4-phosphate -> 2 H2O + Phosphate + H+ + 6-7-Dimethyl-8--1-D-ribityllumazine | cytosol | 2.5.1.78 | bsj:UP17_02645 | -
6,7-Dimethyl-8-(1-D-ribityl)lumazine:6,7-dimethyl-8-(1-D-ribityl) | 2 6-7-Dimethyl-8--1-D-ribityllumazine + H+ -> Riboflavin + 4--1-D-Ribitylamino-5-aminouracil | cytosol | 2.5.1.9 | bsj:UP17_02635 | -
ATP:riboflavin 5'-phosphotransferase | ATP + Riboflavin <-> ADP + FMN | cytosol | 2.7.1.26 | bmur:ABE28_008185 or clo:HMPREF0868_0253 or sbr:SY1_23010 or pala:CO695_01570 | -
Fmn Hydrolase | H2O + FMN -> Riboflavin + Phosphate + H+ | cytosol | 3.1.3.-, 3.1.3.102, 3.1.3.2 | tos:Theos_0136 or erm:EYR00_04730 | -
ATP:FMN adenylyltransferase | ATP + FMN -> PPi + FAD | cytosol | 2.7.7.2 | bmur:ABE28_008185 or clo:HMPREF0868_0253 or sbr:SY1_23010 or pala:CO695_01570 | -
GTP 7,8-8,9-dihydrolase (diphosphate-forming) | GTP + 3 H2O -> 2,5-Diamino-6-(5'-phosphoribosylamino)-4-pyrimidineone + PPi + Formate + 3 H+ | cytosol | 3.5.4.25 | pbut:DTO10_14530 or arn:CGK93_10245 or pbut:DTO10_09360 | -
2,5-Diamino-6-hydroxy-4-(5-phosphoribosylamino)-pyrimidine 2-aminohydrolase | H2O + H+ + 2,5-Diamino-6-(5'-phosphoribosylamino)-4-pyrimidineone -> 5-Amino-6--5-phosphoribosylaminouracil + NH3 | cytosol | 3.5.4.26 | pbut:DTO10_09355 | -
5-Amino-6-(5-Phosphoribitylamino)Uracil:Nadp+ 1'-Oxidoreductase | NADP + 5-Amino-6--5-phosphoribitylaminouracil <-> NADPH + H+ + 5-Amino-6--5-phosphoribosylaminouracil | cytosol | 1.1.1.193 | pbut:DTO10_09355 | -
5-amino-6-(5-phosphoribitylamino)uracil phosphatase | 5-Amino-6--5-phosphoribitylaminouracil + H2O -> 4--1-D-Ribitylamino-5-aminouracil + Phosphate | cytosol | 3.1.3.-, 3.1.3.104 | bco:Bcell_4192 or tos:Theos_0136 or erm:EYR00_04730 or vhl:BME96_15615 or gej:A0V43_07995 or bsj:UP17_05835 or pbut:DTO10_00615 | -

Genes: pbut:DTO10_14530, arn:CGK93_10245, pbut:DTO10_09360, bco:Bcell_4192, tos:Theos_0136, erm:EYR00_04730, vhl:BME96_15615, gej:A0V43_07995, bsj:UP17_05835, pbut:DTO10_00615, bsj:UP17_02635, pbut:DTO10_09355, bmur:ABE28_008185, clo:HMPREF0868_0253, sbr:SY1_23010, pala:CO695_01570, bsj:UP17_02645

Subsystem: Riboflavin metabolism